L-methionine biosynthesis via de novo pathway in Pygoscelis adeliae

Class: Amino-acid biosynthesis. Proteins placed by automatic annotation (unreviewed entries).

Sub-pathway: L-methionine from L-homocysteine (MetH route)
Step 1 of 1: methionine synthase (EC 2.1.1.13). Genes: AS28_13962 (A0A093PER1)
  (6S)-5-methyl-5,6,7,8-tetrahydrofolate + L-homocysteine = (6S)-5,6,7,8-tetrahydrofolate + L-methionine [RHEA:11172]

Not placed at a step:
Other members. Genes: AS28_06241 (A0A093NYZ1)
